Costimulation by the CD28 family

Organism: Bos taurus
Source: Reactome R-BTA-388841; GO: T cell costimulation (GO:0031295)

Inferred computationally, by protein orthology, from the curated human pathway; names of forms and residue numbers follow that pathway's proteins.

Evidence (PubMed): 14647476, 23470321, 11910893, 10374692, 11905831

Part of: Adaptive Immune System
Contains the pathways:
- CD28 co-stimulation
- Co-inhibition by CTLA4
- ICOS co-stimulation
- PD-1 signaling

Participating genes (sub-pathways included) (210): 7335, 9758, A0A3Q1LNF8, A0A3Q1LZ56, A0A3Q1M3D2, A0A3Q1M8C3, A0A3Q1MEU7, A0A3Q1MI49, A0A3Q1MLL9, A0A3Q1MQR6, A0A3Q1MT21, A0A3Q1MUX0, A0A3Q1MYX4, A0A3Q1N7K2, A0A452DJK3, ADRM1, ASH2L, B3GNT3, BOLA-DQA1, BOLA-DQA2, BOLA-DQB1, BOLA-DRA, BOLA-DRB2, BOLA-DRB3, BOLA-DYA, BOLA-DYB, CCND1, CD247, CD274, CD28, CD3D, CD3E, CD3G, CD4, CD80, CDC42, CDK4, COPS5, CSK, CSNK2A1, CSNK2A2, CSNK2B, CTLA4, CUL1, CUL3, DAD1, DDOST, DERL1, DERL2, DERL3, E1B7N8, E1B896, E1B975, E1B986, E1BAA6, E1BDE9, E1BHL3, E1BL10, E1BL49, E1BLJ5, E1BM22, E1BPK0, EED, ERLEC1, ERLIN1, ERLIN2, EZH2, F1MBP3, F1MC47, F1MJU1, F1MRN2, F1N610, F1N6G1, F2Z4E8, F2Z4G5, FYN, G3MWH4, G3MXG1, G3MXG7, G3MXL0, G3MXT2, G3MYB1, G3MZR4, G3N011, G3N080, G3N0F3, G3N0L9, G3N1G0, G3N1R5, G3N3L9, G5E6I9, G5E6T5, GRAP2, GRB2, GSK3B, H2AC12, H2AC20, H2AC21, H2AC6, H2AJ, H2AZ2, H2B, H2BC13, H2BC26, H3-3A, H4C3, ICOS, ICOSLG, JAK1, KMT2A, KMT2C, LCK, LOC107131750, LOC115945173, LOC528006, LYN, MAGT1, MAP3K14, MAP3K8, MIB2, NEK2, OS9, OSTC, PAK1, PAK2, PAK3, PDCD1LG2, PDPK1, PIK3CA, PIK3CB, PIK3CD, PIK3CG, PIK3R1, PIK3R2, PIK3R3, PIK3R5, PIK3R6, PPP2CA, PPP2CB, PPP2R1A, PPP2R1B, PPP2R5A, PPP2R5B, PPP2R5C, PPP2R5D, PPP2R5E, PRKAA1, PRKAA2, PRKAB1, PRKAG1, PRKAG2, PRKAG3, PSMA1, PSMA2, PSMA3, PSMA4, PSMA5, PSMA6, PSMA7, PSMB1, PSMB2, PSMB3, PSMB4, PSMB5, PSMB6, PSMB7, PSMC1, PSMC2, PSMC3, PSMC4, PSMC5, PSMC6, PSMD1, PSMD11, PSMD12, PSMD13, PSMD14, PSMD2, PSMD3, PSMD6, PSMD7, PSMD8, PTPN11, PTPN6, RBBP4, RBBP5, RBBP7, RNF185, RNF5, RPN1, RPN2, RPS27A, SEL1L, SKP1, SPOP, SRC, STT3A, STT3B, SUZ12, TMEM258, TUSC3, TWIN, UBA52, UBB, UBC, VAV1, VCP, WDR5, YES1, YWHAG